Glycerolipid metabolism in Nostoc sp. PCC 7120 = FACHB-418
Subsystem of KBase model GCF_000009705.1, a genome-scale metabolic model of Nostoc sp. PCC 7120 = FACHB-418. It holds 4 reactions and 5 genes.
The model file names no subsystems; reactions are grouped by the subsystem or pathway that their identifiers have in BiGG, VMH, KEGG or MetaCyc, so a group may be only a fragment of its pathway.

1. glycerol:NAD+ 2-oxidoreductase (rxn00762_c0), EC 1.1.1.6
   NAD + Glycerol <=> NADH + H+ + Glycerone  (cytosol)
   Genes: PCC7120DELTA_RS15590

2. ATP:glycerol 3-phosphotransferase (rxn00615_c0), EC 2.7.1.30
   ATP + Glycerol <=> ADP + H+ + Glycerol-3-phosphate  (cytosol)
   Genes: PCC7120DELTA_RS10835

3. Glycerol:NAD+ oxidoreductase (rxn00763_c0), EC 1.1.1.-, 1.1.1.1, 1.1.1.21
   NAD + Glycerol <=> NADH + H+ + D-Glyceraldehyde  (cytosol)
   Genes: PCC7120DELTA_RS06260

4. D-Glyceraldehyde:NAD+ oxidoreductase (rxn01286_c0), EC 1.2.1.3
   H2O + NAD + D-Glyceraldehyde => NADH + 2 H+ + Glycerate  (cytosol)
   Genes: PCC7120DELTA_RS26700 and PCC7120DELTA_RS20085

Genes: PCC7120DELTA_RS15590, PCC7120DELTA_RS10835, PCC7120DELTA_RS06260, PCC7120DELTA_RS26700, PCC7120DELTA_RS20085